AGORA2 Cutibacterium acnes PA 15 2 L1: Vitamin B6 metabolism
Organism: Cutibacterium acnes PA 15 2 L1
4 reactions and 6 genes.

1. Erythrose 4-phosphate dehydrogenase (E4PD), EC 1.2.1.72
   D-Erythrose 4-phosphate + H2O + NAD+ ⇌ 4-Phospho-D-erythronate + 2 H+ + NADH  (cytosol)
   Genes: Cutibacterium_acnes_PA_15_2_L1__.RAST.CDS.889

2. Pyridoxine biosynthesis glutamine amidotransferase (PLPS), EC 2.4.2.-
   Glyceraldehyde 3-phosphate + L-glutamine + D-ribulose 5-phosphate(2-) → L-glutamate + 3 H2O + H+ + phosphate + Pyridoxal 5-phosphate  (cytosol)
   Genes: Cutibacterium_acnes_PA_15_2_L1__.RAST.CDS.1035 or Cutibacterium_acnes_PA_15_2_L1__.RAST.CDS.1034

3. O-Phospho-4-hydroxy-L-threonine:2-oxoglutarate aminotransferase (OHPBAT), EC 2.6.1.52
   L-glutamate + 2-Oxo-3-hydroxy-4-phosphobutanoate ⇌ 2-Oxoglutarate + O-Phospho-4-hydroxy-L-threonine  (cytosol)
   Genes: Cutibacterium_acnes_PA_15_2_L1__.RAST.CDS.536

4. 4-Hydroxy-L-threonine synthase (4HTHRS), EC 4.2.3.1
   H2O + O-Phospho-4-hydroxy-L-threonine → 4-Hydroxy-L-threonine + phosphate  (cytosol)
   Genes: Cutibacterium_acnes_PA_15_2_L1__.RAST.CDS.1326 or Cutibacterium_acnes_PA_15_2_L1__.RAST.CDS.1327

Genes: Cutibacterium_acnes_PA_15_2_L1__.RAST.CDS.1326, Cutibacterium_acnes_PA_15_2_L1__.RAST.CDS.1327, Cutibacterium_acnes_PA_15_2_L1__.RAST.CDS.889, Cutibacterium_acnes_PA_15_2_L1__.RAST.CDS.536, Cutibacterium_acnes_PA_15_2_L1__.RAST.CDS.1035, Cutibacterium_acnes_PA_15_2_L1__.RAST.CDS.1034